EMBL GEMs Kiritimatiella glycovorans L21 Fru AB: Nitrogen metabolism
Organism: Kiritimatiella glycovorans L21 Fru AB
6 reactions and 3 genes.
The model file names no subsystems; reactions are grouped by the subsystem or pathway that their identifiers have in BiGG, VMH, KEGG or MetaCyc, so a group may be only a fragment of its pathway.

reaction | equation | compartment | EC | gene rule | PMID
ALLTN: Allantoinase | Allantoin + H2O => Allantoate + H+ | cytosol | 3.5.2.5 | WP_052882800.1 | -
GLYCL_2: GLYCL 2 | CO2 + 5,10-Methylenetetrahydrofolate + NADH + Ammonium => Glycine + NAD+ + 5,6,7,8-Tetrahydrofolate | cytosol | 2.1.2.10 | WP_052882503.1 | -
N2OR: Nitrous oxide reductase (nadh) | H+ + Nitrous oxide + NADH => H2O + NAD+ + Nitrogen | cytosol | 1.7.99.6 | WP_052882999.1 | -
NO3R2bpp: Nitrate reductase (Menaquinol-8) (periplasm) | Menaquinol 8 [cytosol] + Nitrate [periplasm] => Menaquinone 8 [cytosol] + H2O [periplasm] + Nitrite [periplasm] | several | 1.7.99.4 | - | -
NTRIR3pp: Nitrite Reductase (Ubiquinole-8, periplasm) | 3 Ubiquinol-8 [cytosol] + 2 H+ [periplasm] + Nitrite [periplasm] => 3 Ubiquinone-8 [cytosol] + 2 H2O [periplasm] + Ammonium [periplasm] | several | - | - | -
UGLYCH: Ureidoglycolate hydrolase | 2 H+ + H2O + (-)-Ureidoglycolate => CO2 + Glyoxylate + 2 Ammonium | cytosol | 3.5.3.19 | - | -